One subsystem of EMBL GEMs Halobacillus kuroshimensis DSM 18393, a genome-scale metabolic model of Halobacillus kuroshimensis DSM 18393: 6 reactions and 4 genes.
The model file names no subsystems; reactions are grouped by the subsystem or pathway that their identifiers have in BiGG, VMH, KEGG or MetaCyc, so a group may be only a fragment of its pathway.

1. Lysine oxygenase, EC 1.13.12.2
   L-Lysine + O2 => CO2 + H+ + H2O + 5-Aminopentanamide  (cytosol)
   Genes: WP_027953764.1

2. APENTAMAH, EC 3.5.1.30
   H2O + 5-Aminopentanamide => 5-Aminopentanoate + Ammonia  (cytosol)
   Genes: WP_027956839.1

3. 5-aminopentanoate:2-oxoglutarate aminotransferase, EC 2.6.1.48
   2-Oxoglutarate + 5-Aminopentanoate <=> L-Glutamate + 5-Oxopentanoate  (cytosol)

4. Glutarate-semialdehyde:NAD+ oxidoreductase, EC 1.2.1.20
   H2O + NAD+ + 5-Oxopentanoate => 2 H+ + NADH + Glutarate  (cytosol)
   Genes: WP_027953723.1 or WP_027954876.1

5. Glutaryl-CoA synthetase, EC 6.2.1.6
   ATP + CoA + Glutarate => ADP + Phosphate + Glutaryl-CoA  (cytosol)

6. Glutaryl-CoA dehydrogenase (citosol), EC 1.3.99.7
   FAD + H+ + Glutaryl-CoA => Crotonoyl-CoA + CO2 + FADH2  (cytosol)

Genes: WP_027956839.1, WP_027953764.1, WP_027953723.1, WP_027954876.1

Subsystem: Lysine metabolism